Organism: Nitrincola nitratireducens. Proteins placed by automatic annotation (unreviewed entries).

Sub-pathway: glycine from L-serine
Step 1 of 1: glycine hydroxymethyltransferase (EC 2.1.2.1). Genes: glyA2_1 (D791_01579, W9V5R4), glyA2_2 (D791_02688, W9VIF4)
  (6R)-5,10-methylene-5,6,7,8-tetrahydrofolate + glycine + H2O = (6S)-5,6,7,8-tetrahydrofolate + L-serine [RHEA:15481]

Pathway: glycine biosynthesis (amino-acid biosynthesis) in Nitrincola nitratireducens.
